MapMan bin: Cytoskeleton organisation > actin and tubulin folding > Prefoldin co-chaperone complex > component PFD4
Species: Avicennia marina
Database: MapMan bin assignment (PLAZA 5.0)
Identifier: 20.3.2.4
Parent bin: Cytoskeleton organisation > actin and tubulin folding > Prefoldin co-chaperone complex

Genes assigned to this bin (1):
- MSTRG.20449
